Protein glycosylation in Microcella frigidaquae

Class: Protein modification. Proteins placed by automatic annotation (unreviewed entries).

Other members. Genes: BJ959_001003 (A0A840XKX9)
